Glycerophospholipid metabolism in Thermocatellispora tengchongensis

Class: Membrane lipid metabolism. Proteins placed by automatic annotation (unreviewed entries).

Member: glycerol-3-phosphate dehydrogenase [NAD(P)(+)] (EC 1.1.1.94); glycerol-3-phosphate dehydrogenase (NAD(+)) (EC 1.1.1.8). Genes: gpsA (HNP84_002236, A0A840P4V9)
  sn-glycerol 3-phosphate + NAD(+) = dihydroxyacetone phosphate + NADH + H(+) [RHEA:11092]
  sn-glycerol 3-phosphate + NADP(+) = dihydroxyacetone phosphate + NADPH + H(+) [RHEA:11096]
